One subsystem of KBase model GCF_000478905.1, a genome-scale metabolic model of Candidatus Pantoea carbekii: 18 reactions and 15 genes.
The model file names no subsystems; reactions are grouped by the subsystem or pathway that their identifiers have in BiGG, VMH, KEGG or MetaCyc, so a group may be only a fragment of its pathway.

1. ATP:shikimate 3-phosphotransferase, EC 2.7.1.71
   ATP + Shikimate <-> ADP + H+ + 3-phosphoshikimate  (cytosol)
   Genes: HHS_RS01110 or HHS_RS04125

2. Phosphoenolpyruvate:3-phosphoshikimate 5-O-(1-carboxyvinyl)-transferase, EC 2.5.1.19
   Phosphoenolpyruvate + 3-phosphoshikimate <-> Phosphate + 5-O--1-Carboxyvinyl-3-phosphoshikimate  (cytosol)
   Genes: HHS_RS03660

3. 5-O-(1-Carboxyvinyl)-3-phosphoshikimate phosphate-lyase (chorismate-forming), EC 4.2.3.5
   5-O--1-Carboxyvinyl-3-phosphoshikimate -> Phosphate + Chorismate  (cytosol)
   Genes: HHS_RS02695

4. Chorismate pyruvate-lyase (amino-accepting), EC 4.1.3.27
   L-Glutamine + Chorismate -> Pyruvate + L-Glutamate + H+ + Anthranilate  (cytosol)
   Genes: HHS_RS03155 and HHS_RS03150 and HHS_RS03145

5. N-(5-Phospho-D-ribosyl)anthranilate:pyrophosphate phosphoribosyl-transferase, EC 2.4.2.18
   Anthranilate + PRPP -> PPi + H+ + N-5-phosphoribosyl-anthranilate  (cytosol)
   Genes: HHS_RS03145

6. N-(5-Phospho-beta-D-ribosyl)anthranilate ketol-isomerase, EC 5.3.1.24
   N-5-phosphoribosyl-anthranilate <-> 1-(2-carboxyphenylamino)-1-deoxyribulose 5-phosphate  (cytosol)
   Genes: HHS_RS03140

7. 1-(2-Carboxyphenylamino)-1-deoxy-D-ribulose-5-phosphate carboxy-lyase(cyclizing), EC 4.1.1.48
   H+ + 1-(2-carboxyphenylamino)-1-deoxyribulose 5-phosphate -> H2O + CO2 + Indoleglycerol phosphate  (cytosol)
   Genes: HHS_RS03140

8. (1S,2R)-1-C-(indol-3-yl)glycerol 3-phosphate D-glyceraldehyde-3-phosphate-lyase, EC 4.1.2.8, 4.2.1.20
   Indoleglycerol phosphate <-> Glyceraldehyde3-phosphate + indol  (cytosol)
   Genes: HHS_RS03130

9. L-serine hydro-lyase (adding indole; L-tryptophan-forming), EC 4.2.1.122, 4.2.1.20
   L-Serine + indol -> H2O + L-Tryptophan  (cytosol)
   Genes: HHS_RS03130

10. chorismate pyruvate-lyase (amino-accepting; anthranilate-forming), EC 4.1.3.27
   NH3 + Chorismate -> H2O + Pyruvate + H+ + Anthranilate  (cytosol)
   Genes: HHS_RS03155 and HHS_RS03150 and HHS_RS03145

11. Chorismate pyruvatemutase, EC 5.4.99.5
   Chorismate -> Prephenate  (cytosol)

12. Prephenate:NAD+ oxidoreductase(decarboxylating), EC 1.3.1.12
   NAD + Prephenate -> NADH + CO2 + p-hydroxyphenylpyruvate  (cytosol)
   Genes: HHS_RS00995

13. Prephenate:NADP+ oxidoreductase(decarboxylating), EC 1.3.1.13
   NADP + Prephenate -> NADPH + CO2 + p-hydroxyphenylpyruvate  (cytosol)
   Genes: HHS_RS00995

14. prephenate hydro-lyase (decarboxylating; phenylpyruvate-forming), EC 4.2.1.51, 4.2.1.91
   H+ + Prephenate -> H2O + CO2 + Phenylpyruvate  (cytosol)
   Genes: HHS_RS01000

15. Shikimate:NADP+ 3-oxidoreductase, EC 1.1.1.25, 1.1.1.282
   NADP + Shikimate <-> NADPH + H+ + 3-Dehydroshikimate  (cytosol)
   Genes: HHS_RS01350

16. Phosphoenolpyruvate:D-erythrose-4-phosphate C-(1-carboxyvinyl)transferase (phosphate hydrolysing, 2-carboxy-2-oxoethyl-forming), EC 2.5.1.54, 4.1.2.15
   H2O + Phosphoenolpyruvate + D-Erythrose4-phosphate -> Phosphate + DAHP  (cytosol)
   Genes: HHS_RS00990

17. 2-Dehydro-3-deoxy-D-arabino-heptonate 7-phosphate phosphate-lyase (cyclyzing), EC 4.2.3.4
   DAHP -> Phosphate + 5-Dehydroquinate  (cytosol)
   Genes: HHS_RS01115

18. 3-Dehydroquinate hydro-lyase, EC 4.2.1.10
   5-Dehydroquinate -> H2O + 3-Dehydroshikimate  (cytosol)
   Genes: HHS_RS01385

Subsystem: Phenylalanine, tyrosine and tryptophan biosynthesis